One subsystem of AGORA2 Anaerostipes caccae ERR171259, a genome-scale metabolic model of Anaerostipes caccae ERR171259, version 2.01: 11 reactions and 11 genes.

1. hydroxypyruvate isomerase, EC 5.3.1.22
   3-hydroxypyruvate <-> 2-Hydroxy-3-oxopropanoate  (cytosol)
   Genes: ERR171259.contigs.RAST.CDS.209

2. tartronate semialdehyde reductase irreversible
   2-Hydroxy-3-oxopropanoate + proton + Nicotinamide adenine dinucleotide - reduced -> D-glycerate + Nicotinamide adenine dinucleotide  (cytosol)
   Genes: ERR171259.contigs.RAST.CDS.1059

3. tartronate semialdehyde reductase, NADP, EC 1.1.1.60
   2-Hydroxy-3-oxopropanoate + proton + Nicotinamide adenine dinucleotide phosphate - reduced <-> D-glycerate + Nicotinamide adenine dinucleotide phosphate  (cytosol)
   Genes: ERR171259.contigs.RAST.CDS.1059

4. lacaldehyde reductase (S-propane-1,2-diol forming), EC 1.1.1.77
   proton + (S)-lactaldehyde + Nicotinamide adenine dinucleotide - reduced <-> (S)-propane-1,2-diol + Nicotinamide adenine dinucleotide  (cytosol)
   Genes: ERR171259.contigs.RAST.CDS.988

5. Phosphoglycolate Phosphatase, EC 3.1.3.18
   2-phosphonatoglycolate(3-) + Water -> glycolate + hydrogenphosphate  (cytosol)
   Genes: ERR171259.contigs.RAST.CDS.223 or ERR171259.contigs.RAST.CDS.3144 or ERR171259.contigs.RAST.CDS.1884

6. Glycolate oxidase, EC 1.1.3.15
   glycolate + O2 -> glyoxylate + Hydrogen peroxide  (cytosol)
   Genes: unknown gene and (ERR171259.contigs.RAST.CDS.2169 or ERR171259.contigs.RAST.CDS.2464)

7. Glyoxylate Oxidase
   glyoxylate + Water + Nicotinamide adenine dinucleotide -> 2 proton + Nicotinamide adenine dinucleotide - reduced + oxalate(2-)  (cytosol)
   Genes: ERR171259.contigs.RAST.CDS.1989

8. Glycolate oxidase, EC 1.1.3.15
   glycolate + Ubiquinone-8 -> glyoxylate + Ubiquinol-8  (cytosol)
   Genes: (ERR171259.contigs.RAST.CDS.2169 or ERR171259.contigs.RAST.CDS.2464) and unknown genes

9. Glycolate oxidase, EC 1.1.3.15
   glycolate + Menaquinone 8 -> glyoxylate + Menaquinol 8  (cytosol)
   Genes: (ERR171259.contigs.RAST.CDS.2169 or ERR171259.contigs.RAST.CDS.2464) and unknown genes

10. Glycolate oxidase, EC 1.1.3.15
   2-Demethylmenaquinone 8 + glycolate -> 2-Demethylmenaquinol 8 + glyoxylate  (cytosol)
   Genes: unknown gene and (ERR171259.contigs.RAST.CDS.2464 or ERR171259.contigs.RAST.CDS.2169) and unknown gene

11. L(+)-tartrate dehydratase, EC 4.2.1.32
   L-tartrate -> Water + Oxaloacetate  (cytosol)
   Genes: ERR171259.contigs.RAST.CDS.2887 or ERR171259.contigs.RAST.CDS.2888

Subsystem: Glyoxylate and dicarboxylate metabolism